Pathway: Fructose and mannose metabolism - Yersinia rochesterensis
KEGG pathway ykr00051
Organism: Yersinia rochesterensis (Prokaryotes > Bacteria > Enterobacteria > Yersinia)
The steps and any description are KEGG's general ones. This genome's genes are matched to them by orthology.
Class: Metabolism > Carbohydrate metabolism

## Reactions
  D-Fructose 6-phosphate <=> D-Mannose 6-phosphate. D-Mannose 6-phosphate <=> D-Fructose 6-phosphate (R00772, EC 5.3.1.8). Catalysed by mannose-6-phosphate isomerase: manA (CH54_441).
  D-Fructose => D-Fructose 6-phosphate. ATP + D-Fructose <=> ADP + D-Fructose 6-phosphate (R00760, EC 2.7.1.4). Catalysed by fructokinase: CH54_3639.
  D-Fructose 6-phosphate => D-Fructose 1,6-bisphosphate. ATP + D-Fructose 6-phosphate <=> ADP + D-Fructose 1,6-bisphosphate (R00756, EC 2.7.1.11). Catalysed by 6-phosphofructokinase 1: pfkA (CH54_2671).
  D-Fructose 1,6-bisphosphate => D-Fructose 6-phosphate. D-Fructose 1,6-bisphosphate + H2O <=> D-Fructose 6-phosphate + Orthophosphate (R00762, EC 3.1.3.11). Catalysed by fructose-1,6-bisphosphatase II: glpX (CH54_2679); fructose-1,6-bisphosphatase I: CH54_2005.
  D-Fructose 1,6-bisphosphate <=> D-Glyceraldehyde 3-phosphate. D-Fructose 1,6-bisphosphate <=> Glycerone phosphate + D-Glyceraldehyde 3-phosphate (R01068, EC 4.1.2.13). Catalysed by fructose-bisphosphate aldolase, class II: fbaA (CH54_3392).
  D-Glyceraldehyde 3-phosphate <=> Glycerone phosphate (R01015, EC 5.3.1.1). Catalysed by triosephosphate isomerase (TIM): tpiA (CH54_2674).
  D-Fructose 1-phosphate <=> Glycerone phosphate + D-Glyceraldehyde (R02568, EC 4.1.2.13). Catalysed by fructose-bisphosphate aldolase, class II: fbaA.
  D-Fructose 1-phosphate => D-Fructose 1,6-bisphosphate. ATP + D-Fructose 1-phosphate <=> ADP + D-Fructose 1,6-bisphosphate (R13203, EC 2.7.1.56). Catalysed by 1-phosphofructokinase: pfkB (CH54_4013).
  D-Fructose => D-Fructose 1-phosphate. Protein N(pi)-phospho-L-histidine + D-Fructose <=> Protein histidine + D-Fructose 1-phosphate (R03232, EC 2.7.1.202). Catalysed by fructose PTS system EIIBC or EIIC component: CH54_4014.
  D-Mannose => D-Mannose 6-phosphate. Protein N(pi)-phospho-L-histidine + D-Mannose <=> Protein histidine + D-Mannose 6-phosphate (R02630, EC 2.7.1.191). Catalysed by mannose PTS system EIIAB component: CH54_163; mannose PTS system EIIC component: CH54_162; mannose PTS system EIID component: CH54_161.
  alpha-D-Glucose <=> D-Fructose (R00878, EC 5.3.1.5). Catalysed by xylose isomerase: xylA (CH54_2444).
  D-Sorbitol => Sorbitol 6-phosphate. Protein N(pi)-phospho-L-histidine + D-Sorbitol <=> Protein histidine + Sorbitol 6-phosphate (R05820, EC 2.7.1.198). Catalysed by glucitol/sorbitol PTS system EIIA component: CH54_1378; glucitol/sorbitol PTS system EIIB component: CH54_1377; glucitol/sorbitol PTS system EIIC component: srlA (CH54_1376).
  Sorbitol 6-phosphate <=> Sorbose 1-phosphate. Sorbitol 6-phosphate + NADP+ <=> Sorbose 1-phosphate + NADPH + H+ (R03234, EC 1.1.1.-). Catalysed by L-sorbose 1-phosphate reductase: CH54_1652.
  Sorbitol 6-phosphate <=> D-Fructose 6-phosphate. Sorbitol 6-phosphate + NAD+ <=> D-Fructose 6-phosphate + NADH + H+ (R07133, EC 1.1.1.140). Catalysed by sorbitol-6-phosphate 2-dehydrogenase: CH54_1379, CH54_1647.
  L-Sorbose => Sorbose 1-phosphate. Protein N(pi)-phospho-L-histidine + L-Sorbose <=> Protein histidine + Sorbose 1-phosphate (R04076, EC 2.7.1.206). Catalysed by sorbose PTS system EIIA component: CH54_1648; sorbose PTS system EIIB component: CH54_1649; sorbose PTS system EIIC component: CH54_1650; sorbose PTS system EIID component: CH54_1651.
  D-Mannitol 1-phosphate <=> D-Fructose 6-phosphate. D-Mannitol 1-phosphate + NAD+ <=> D-Fructose 6-phosphate + NADH + H+ (R00758, EC 1.1.1.17). Catalysed by mannitol-1-phosphate 5-dehydrogenase: CH54_2468.
  D-Mannitol 1-phosphate <=> Mannitol. D-Mannitol 1-phosphate + H2O <=> Mannitol + Orthophosphate (R02167, EC 3.1.3.22). Catalysed by mannitol-1-/sugar-/sorbitol-6-phosphatase: CH54_3917; mannitol-1-/sugar-/sorbitol-6-/2-deoxyglucose-6-phosphatase: CH54_235.
  Mannitol => D-Mannitol 1-phosphate. Protein N(pi)-phospho-L-histidine + Mannitol <=> Protein histidine + D-Mannitol 1-phosphate (R02704, EC 2.7.1.197). Catalysed by mannitol PTS system EIICBA or EIICB component: mtlA (CH54_2469).
